AMP biosynthesis via salvage pathway in Hartmannibacter diazotrophicus

Class: Purine metabolism. Proteins placed by automatic annotation (unreviewed entries).

Sub-pathway: AMP from ADP
Step 1 of 1: adenylate kinase (EC 2.7.4.3). Genes: adk (HDIA_2511, A0A2C9D6V9)
  AMP + ATP = 2 ADP [RHEA:12973]
